# Hsd17b10
Organism: Rattus norvegicus (translated from human by orthology)
Evidence: text mining, prediction, high-throughput screens or automatic expansion of pathway diagrams; not curated as such by hand
Identifier: A0A8I6AJ41

Text-mined or predicted regulation:
- Cebpb (CCAAT/enhancer-binding protein beta) induces transcription of Hsd17b10 [GEREDB; PMID 20638476]
- Transcription factors without a cited paper, each regulates transcription of Hsd17b10: A0A8I5ZMQ8, Ets1, Fos, Hnf4a, Tfap2c [PAZAR, DoRothEA confidence D]